Peptidoglycan biosynthesis in Streptomyces violaceusniger

Class: Cell wall biogenesis. Proteins placed by automatic annotation (unreviewed entries).

Member: D-alanine--D-alanine ligase (EC 6.3.2.4). Genes: ddl (SVIO_075690, A0A4D4LCL8)
  2 D-alanine + ATP = D-alanyl-D-alanine + ADP + phosphate + H(+) [RHEA:11224]
Member: UDP-N-acetylmuramate dehydrogenase (EC 1.3.1.98). Genes: murB (SVIO_062770, A0A4D4L5I8)
  UDP-N-acetyl-alpha-D-muramate + NADP(+) = UDP-N-acetyl-3-O-(1-carboxyvinyl)-alpha-D-glucosamine + NADPH + H(+) [RHEA:12248]
Member: UDP-N-acetylmuramoyl-L-alanine--D-glutamate ligase (EC 6.3.2.9). Genes: murD (SVIO_034950, A0A4D4KVW5)
  UDP-N-acetyl-alpha-D-muramoyl-L-alanine + D-glutamate + ATP = UDP-N-acetyl-alpha-D-muramoyl-L-alanyl-D-glutamate + ADP + phosphate + H(+) [RHEA:16429]
Member: UDP-N-acetylglucosamine 1-carboxyvinyltransferase (EC 2.5.1.7). Genes: murA (SVIO_047070, A0A4D4L0W6)
  phosphoenolpyruvate + UDP-N-acetyl-alpha-D-glucosamine = UDP-N-acetyl-3-O-(1-carboxyvinyl)-alpha-D-glucosamine + phosphate [RHEA:18681]
Member: UDP-N-acetylmuramate--L-alanine ligase (EC 6.3.2.8). Genes: murC (SVIO_079760, A0A4D4LGW4)
  UDP-N-acetyl-alpha-D-muramate + L-alanine + ATP = UDP-N-acetyl-alpha-D-muramoyl-L-alanine + ADP + phosphate + H(+) [RHEA:23372]
Member: UDP-N-acetylmuramoyl-L-alanyl-D-glutamate--2,6-diaminopimelate ligase (EC 6.3.2.13). Genes: murE (SVIO_034980, A0A4D4KV98)
  UDP-N-acetyl-alpha-D-muramoyl-L-alanyl-D-glutamate + meso-2,6-diaminopimelate + ATP = UDP-N-acetyl-alpha-D-muramoyl-L-alanyl-gamma-D-glutamyl-meso-2,6-diaminopimelate + ADP + phosphate + H(+) [RHEA:23676]
Member: UDP-N-acetylmuramoyl-tripeptide--D-alanyl-D-alanine ligase (EC 6.3.2.10). Genes: murF (SVIO_034970, A0A4D4KXI2)
  D-alanyl-D-alanine + UDP-N-acetyl-alpha-D-muramoyl-L-alanyl-gamma-D-glutamyl-meso-2,6-diaminopimelate + ATP = UDP-N-acetyl-alpha-D-muramoyl-L-alanyl-gamma-D-glutamyl-meso-2,6-diaminopimeloyl-D-alanyl-D-alanine + ADP + phosphate + H(+) [RHEA:28374]
Member: phospho-N-acetylmuramoyl-pentapeptide-transferase (EC 2.7.8.13). Genes: mraY (SVIO_034960, A0A4D4L4H5)
  UDP-N-acetyl-alpha-D-muramoyl-L-alanyl-gamma-D-glutamyl-meso-2,6-diaminopimeloyl-D-alanyl-D-alanine + di-trans,octa-cis-undecaprenyl phosphate = di-trans,octa-cis-undecaprenyl diphospho-N-acetyl-alpha-D-muramoyl-L-alanyl-D-glutamyl-meso-2,6-diaminopimeloyl-D-alanyl-D-alanine + UMP [RHEA:28386]
Member: undecaprenyldiphospho-muramoylpentapeptide beta-N-acetylglucosaminyltransferase (EC 2.4.1.227). Genes: murG (SVIO_034930, A0A4D4L1W5)
  di-trans,octa-cis-undecaprenyl diphospho-N-acetyl-alpha-D-muramoyl-L-alanyl-D-glutamyl-meso-2,6-diaminopimeloyl-D-alanyl-D-alanine + UDP-N-acetyl-alpha-D-glucosamine = di-trans,octa-cis-undecaprenyl diphospho-[N-acetyl-alpha-D-glucosaminyl-(1->4)]-N-acetyl-alpha-D-muramoyl-L-alanyl-D-glutamyl-meso-2,6-diaminopimeloyl-D-alanyl-D-alanine + UDP + H(+) [RHEA:31227]
Member: lipid II isoglutaminyl synthase (glutamine-hydrolyzing) (EC 6.3.5.13); glutaminase (EC 3.5.1.2). Genes: gatD (SVIO_092300, A0A4D4LJM8)
  beta-D-GlcNAc-(1->4)-Mur2Ac(oyl-L-Ala-gamma-D-Glu-L-Lys-D-Ala-D-Ala)-di-trans,octa-cis-undecaprenyl diphosphate + L-glutamine + ATP + H2O = beta-D-GlcNAc-(1->4)-Mur2Ac(oyl-L-Ala-D-isoglutaminyl-L-Lys-D-Ala-D-Ala)-di-trans,octa-cis-undecaprenyl diphosphate + L-glutamate + ADP + phosphate + H(+) [RHEA:57928]
  L-glutamine + H2O = L-glutamate + NH4(+) [RHEA:15889]
Member: lipid II isoglutaminyl synthase (glutamine-hydrolyzing) (EC 6.3.5.13). Genes: murT (SVIO_092310, A0A4D4LJH9)
  beta-D-GlcNAc-(1->4)-Mur2Ac(oyl-L-Ala-gamma-D-Glu-L-Lys-D-Ala-D-Ala)-di-trans,octa-cis-undecaprenyl diphosphate + L-glutamine + ATP + H2O = beta-D-GlcNAc-(1->4)-Mur2Ac(oyl-L-Ala-D-isoglutaminyl-L-Lys-D-Ala-D-Ala)-di-trans,octa-cis-undecaprenyl diphosphate + L-glutamate + ADP + phosphate + H(+) [RHEA:57928]
  beta-D-GlcNAc-(1->4)-Mur2Ac(oyl-L-Ala-gamma-D-Glu-L-Lys-D-Ala-D-Ala)-di-trans,octa-cis-undecaprenyl diphosphate + ATP = beta-D-GlcNAc-(1->4)-Mur2Ac(oyl-L-Ala-gamma-D-O-P-Glu-L-Lys-D-Ala-D-Ala)-di-trans,octa-cis-undecaprenyl diphosphate + ADP [RHEA:59488]
  beta-D-GlcNAc-(1->4)-Mur2Ac(oyl-L-Ala-gamma-D-O-P-Glu-L-Lys-D-Ala-D-Ala)-di-trans,octa-cis-undecaprenyl diphosphate + NH4(+) = beta-D-GlcNAc-(1->4)-Mur2Ac(oyl-L-Ala-D-isoglutaminyl-L-Lys-D-Ala-D-Ala)-di-trans,octa-cis-undecaprenyl diphosphate + phosphate + H(+) [RHEA:57932]
Other members. Genes: SVIO_035670 (A0A4D4KXQ2), SVIO_050750 (A0A4D4L037), SVIO_050070 (A0A4D4L1R6), SVIO_049130 (A0A4D4L5J8), SVIO_074470 (A0A4D4L8Z8), SVIO_060000 (A0A4D4L9T7)
